ubiquitin/proteasome degradation pathway
Rattus rattus, Rat Genome Database Pathway Ontology annotations

The pathway for the ATP-dependent non-lysosomal proteolysis catalyzed by the 26S proteasome and for which ubiquitylation, the post-translational covalent conjugation of ubiquitin to target proteins is a key signal.

Identifier: PW:0000144
Parent terms: is a ubiquitin, ubiquitin-like/proteasome degradation pathway
Child terms with annotated genes: altered ubiquitin/proteasome degradation pathway (5); proteasome degradation pathway involving cullin-dependent ubiquitin ligases (10)
Evidence codes: ISO sequence orthology

Genes annotated directly (7):
- Src (SRC proto-oncogene, non-receptor tyrosine kinase): ISO PMID:14985360
- Ube2d2 (ubiquitin conjugating enzyme E2 D2): ISO PMID:8754804
- Ube2d3 (ubiquitin conjugating enzyme E2 D3): ISO PMID:7826319
- Ube2d4 (ubiquitin conjugating enzyme E2 D4 (putative)): ISO PMID:8754804
- Ube2g1 (ubiquitin conjugating enzyme E2 G1): ISO PMID:10329663
- Ube2i (ubiquitin conjugating enzyme E2 I): ISO PMID:9013644
- Ube2n (ubiquitin conjugating enzyme E2 N): ISO PMID:11882492

Further genes annotated to more specific terms (10):
Cul5 Cul7 Cul1 Nae1 Uba3 Ube2m Vhl Cul3 Cul2 Nedd8
